A KEGG organism pathway
Organism: Leptosomus discolor (cuckoo roller) (Eukaryotes > Animals > Birds > other Telluraves)
The steps and any description are KEGG's general ones. This genome's genes are matched to them by orthology.

Reactions
  Riboflavin => FMN. ATP + Riboflavin <=> ADP + FMN (R00549, EC 2.7.1.26). Catalysed by riboflavin kinase: RFK (104339945).
  FMN => FAD. ATP + FMN <=> Diphosphate + FAD (R00161, EC 2.7.7.2). Catalysed by FAD synthetase: FLAD1 (104346767).
  FMN => Riboflavin. FMN + H2O <=> Riboflavin + Orthophosphate (R00548, EC 3.1.3.2). Catalysed by low molecular weight phosphotyrosine protein phosphatase: ACP1 (104341401); lysosomal acid phosphatase: ACP2 (104341175).
  FAD => FMN. FAD + H2O <=> AMP + FMN (R00160, EC 3.6.1.9). Catalysed by ectonucleotide pyrophosphatase/phosphodiesterase family member 1/3: ENPP3 (104340952), ENPP1 (104343639).

Name of this pathway: Riboflavin metabolism - Leptosomus discolor (cuckoo roller)
KEGG pathway ldi00740
Class: Metabolism > Metabolism of cofactors and vitamins
